Organism: Tumebacillus permanentifrigoris. Proteins placed by automatic annotation (unreviewed entries).

Member: N-acetylglucosaminyldiphosphoundecaprenol N-acetyl-beta-D-mannosaminyltransferase (EC 2.4.1.187). Genes: C7459_10177 (A0A316DE19)
  UDP-N-acetyl-alpha-D-mannosamine + N-acetyl-alpha-D-glucosaminyl-di-trans,octa-cis-undecaprenyl diphosphate = N-acetyl-beta-D-mannosaminyl-(1->4)-N-acetyl-alpha-D-glucosaminyl di-trans,octa-cis-undecaprenyl diphosphate + UDP + H(+) [RHEA:16053]

Pathway: teichoic acid biosynthesis (cell wall biogenesis) in Tumebacillus permanentifrigoris.
